A KEGG organism pathway
Organism: Pseudorhodobacter turbinis (Prokaryotes > Bacteria > Alphaproteobacteria > Pseudorhodobacter)
Projected from a reference pathway through KEGG orthologs, so not all of it need apply to this organism.

## Reaction sequence 1
(1) D-Fructose 6-phosphate <=> D-Mannose 6-phosphate. D-Mannose 6-phosphate <=> D-Fructose 6-phosphate (R00772, EC 5.3.1.8). Catalysed by mannose-1-phosphate guanylyltransferase / mannose-6-phosphate isomerase: EOK75_20525.
(2) D-Mannose 6-phosphate <=> D-Mannose 1-phosphate (R01818, EC 5.4.2.8). Catalysed by phosphomannomutase: EOK75_03415.
(3) D-Mannose 1-phosphate => GDP-mannose. GTP + D-Mannose 1-phosphate <=> Diphosphate + GDP-mannose (R00885, EC 2.7.7.13). Catalysed by mannose-1-phosphate guanylyltransferase / mannose-6-phosphate isomerase: EOK75_20525.

## Further reactions
  D-Fructose => D-Fructose 6-phosphate. ATP + D-Fructose <=> ADP + D-Fructose 6-phosphate (R00760, EC 2.7.1.4). Catalysed by fructokinase: EOK75_17000.
  D-Fructose 1,6-bisphosphate => D-Fructose 6-phosphate. D-Fructose 1,6-bisphosphate + H2O <=> D-Fructose 6-phosphate + Orthophosphate (R00762, EC 3.1.3.11). Catalysed by fructose-1,6-bisphosphatase II / sedoheptulose-1,7-bisphosphatase: glpX (EOK75_12445).
  D-Fructose 1,6-bisphosphate <=> D-Glyceraldehyde 3-phosphate. D-Fructose 1,6-bisphosphate <=> Glycerone phosphate + D-Glyceraldehyde 3-phosphate (R01068, EC 4.1.2.13). Catalysed by fructose-bisphosphate aldolase, class I: EOK75_01635; fructose-bisphosphate aldolase, class II: EOK75_09530.
  D-Glyceraldehyde 3-phosphate <=> Glycerone phosphate (R01015, EC 5.3.1.1). Catalysed by triosephosphate isomerase (TIM): EOK75_13845.
  D-Fructose 1-phosphate <=> Glycerone phosphate + D-Glyceraldehyde (R02568, EC 4.1.2.13). Catalysed by fructose-bisphosphate aldolase, class I: EOK75_01635; fructose-bisphosphate aldolase, class II: EOK75_09530.
  D-Mannose => D-Mannose 6-phosphate. Protein N(pi)-phospho-L-histidine + D-Mannose <=> Protein histidine + D-Mannose 6-phosphate (R02630, EC 2.7.1.191). Catalysed by mannose PTS system EIIA component: EOK75_15180.
  2-(alpha-D-Mannosyl)-3-phosphoglycerate => 2-O-(alpha-D-Mannosyl)-D-glycerate. 2-(alpha-D-Mannosyl)-3-phosphoglycerate + H2O <=> 2-O-(alpha-D-Mannosyl)-D-glycerate + Orthophosphate (R05790, EC 3.1.3.70). Catalysed by mannosyl-3-phosphoglycerate phosphatase: EOK75_02630.
  L-Fuculose 1-phosphate => (S)-Lactaldehyde + Glycerone phosphate. L-Fuculose 1-phosphate <=> Glycerone phosphate + (S)-Lactaldehyde (R02262, EC 4.1.2.17). Catalysed by L-fuculose-phosphate aldolase: EOK75_15975.
  Mannitol <=> D-Fructose. Mannitol + NAD+ <=> D-Fructose + NADH + H+ (R00868, EC 1.1.1.67). Catalysed by mannitol 2-dehydrogenase: EOK75_15725.

This pathway is Fructose and mannose metabolism - Pseudorhodobacter turbinis.
KEGG pathway pseb00051
Class: Metabolism > Carbohydrate metabolism

## Modules complete in this genome
  GDP-Man biosynthesis, Fru-6P => GDP-Man (M01000)
